L-valine biosynthesis in Nocardioides luteus

Class: Amino-acid biosynthesis. Proteins placed by automatic annotation (unreviewed entries).

Sub-pathway: L-valine from pyruvate
Step 1 of 4: acetolactate synthase (EC 2.2.1.6). Genes: UG56_013870 (A0A1J4N3F9), UG56_013865 (A0A1J4N3G7)
  2 pyruvate + H(+) = (2S)-2-acetolactate + CO2 [RHEA:25249]
Step 2 of 4: ketol-acid reductoisomerase (NADP(+)) (EC 1.1.1.86); ketol-acid reductoisomerase [NAD(P)(+)] (EC 1.1.1.383). Genes: ilvC (UG56_013860, A0A1J4N3I4)
  (2R)-2,3-dihydroxy-3-methylbutanoate + NADP(+) = (2S)-2-acetolactate + NADPH + H(+) [RHEA:22068]
  (2R,3R)-2,3-dihydroxy-3-methylpentanoate + NADP(+) = (S)-2-ethyl-2-hydroxy-3-oxobutanoate + NADPH + H(+) [RHEA:13493]
Step 3 of 4: dihydroxy-acid dehydratase (EC 4.2.1.9). Genes: ilvD (UG56_013915, A0A1J4N3H0)
  (2R)-2,3-dihydroxy-3-methylbutanoate = 3-methyl-2-oxobutanoate + H2O [RHEA:24809]
  (2R,3R)-2,3-dihydroxy-3-methylpentanoate = (S)-3-methyl-2-oxopentanoate + H2O [RHEA:27694]
Step 3 of 4: dihydroxy-acid dehydratase (EC 4.2.1.9). Genes: ilvD (UG56_014475, A0A1J4N635)
  (2R,3R)-2,3-dihydroxy-3-methylpentanoate = (S)-3-methyl-2-oxopentanoate + H2O [RHEA:27694]
  (2R)-2,3-dihydroxy-3-methylbutanoate = 3-methyl-2-oxobutanoate + H2O [RHEA:24809]
Step 4 of 4: branched-chain-amino-acid transaminase (EC 2.6.1.42). Genes: UG56_013815 (A0A1J4N3J7)
  L-isoleucine + 2-oxoglutarate = (S)-3-methyl-2-oxopentanoate + L-glutamate [RHEA:24801]
  L-valine + 2-oxoglutarate = 3-methyl-2-oxobutanoate + L-glutamate [RHEA:24813]
  L-leucine + 2-oxoglutarate = 4-methyl-2-oxopentanoate + L-glutamate [RHEA:18321]
